AMP biosynthesis via de novo pathway in Microbulbifer thermotolerans

Class: Purine metabolism. Proteins placed by automatic annotation (unreviewed entries).

Sub-pathway: AMP from IMP
Step 1 of 2: adenylosuccinate synthase (EC 6.3.4.4). Genes: purA (A3224_01180, A0A143HIP2)
  IMP + L-aspartate + GTP = N(6)-(1,2-dicarboxyethyl)-AMP + GDP + phosphate + 2 H(+) [RHEA:15753]
Step 2 of 2: adenylosuccinate lyase (EC 4.3.2.2). Genes: A3224_07965 (A0A143HM32)
  N(6)-(1,2-dicarboxyethyl)-AMP = fumarate + AMP [RHEA:16853]
  (2S)-2-[5-amino-1-(5-phospho-beta-D-ribosyl)imidazole-4-carboxamido]succinate = 5-amino-1-(5-phospho-beta-D-ribosyl)imidazole-4-carboxamide + fumarate [RHEA:23920]
